Pathway: Ether lipid metabolism - Wolinella succinogenes
KEGG pathway wsu00565
Organism: Wolinella succinogenes (Prokaryotes > Bacteria > Campylobacterota > Wolinella)
Genes are placed on KEGG's reference pathway by orthology. The organism may not use every step.
Class: Metabolism > Lipid metabolism

Reactions
* O-1-Alk-1-enyl-2-acyl-sn-glycero-3-phosphoethanolamine => 1-(1-Alkenyl)-sn-glycero-3-phosphoethanolamine. O-1-Alk-1-enyl-2-acyl-sn-glycero-3-phosphoethanolamine + H2O <=> 1-(1-Alkenyl)-sn-glycero-3-phosphoethanolamine + Carboxylate (R07379, EC 3.1.1.4). Catalysed by phospholipase A1/A2: PLDA (WS0018).
* 1-Radyl-2-acyl-sn-glycero-3-phosphocholine => 1-Organyl-2-lyso-sn-glycero-3-phosphocholine. 1-Radyl-2-acyl-sn-glycero-3-phosphocholine + H2O <=> 1-Organyl-2-lyso-sn-glycero-3-phosphocholine + Carboxylate (R07387, EC 3.1.1.4). Catalysed by phospholipase A1/A2: PLDA.
